One subsystem of EMBL GEMs Planomicrobium glaciei CGMCC 1 6846, a genome-scale metabolic model of Planomicrobium glaciei CGMCC 1 6846: 21 reactions and 7 genes.
The model file names no subsystems; reactions are grouped by the subsystem or pathway that their identifiers have in BiGG, VMH, KEGG or MetaCyc, so a group may be only a fragment of its pathway.

- Calcium [cytosol] + Sodium [periplasm] <-> Sodium [cytosol] + Calcium [periplasm]. Calcium / sodium antiporter (1:1), encoded by WP_074510122.1.
- Reduced FMN + Methanesulfonate + O2 -> Formaldehyde + FMN + H+ + H2O + Sulfite in the cytosol. FMNH2-dependent monooxygenase (methanesulfonate) (EC 1.14.14.5), encoded by WP_074510694.1.
- Fe2+ [periplasm] -> Fe2+ [cytosol]. Iron (+2) transport in via permease (no H+), encoded by WP_036807614.1.
- ATP [cytosol] + H2O [cytosol] + Hg2+ [cytosol] -> ADP [cytosol] + H+ [cytosol] + Phosphate [cytosol] + Hg2+ [periplasm]. Mercury (Hg+2) ABC transporter (periplasm), encoded by WP_074509318.1.
- Potassium [cytosol] + H+ [periplasm] -> H+ [cytosol] + Potassium [periplasm]. Potassium transport out via proton antiport (periplasm), encoded by WP_053166804.1.
- ATP [cytosol] + H2O [cytosol] + Magnesium [periplasm] -> ADP [cytosol] + H+ [cytosol] + Magnesium [cytosol] + Phosphate [cytosol]. Magnesium (Mg+2) ABC transporter (ubtake, periplasm) (EC 3.6.3.2), encoded by WP_074508749.1.
- Mn2+ [periplasm] -> Mn2+ [cytosol]. Manganese transport in via permease (no H+), encoded by WP_036807614.1.
- Sodium [cytosol] + H+ [periplasm] -> H+ [cytosol] + Sodium [periplasm]. Sodium transport out via proton antiport (cytoplasm to periplasm), encoded by WP_053166804.1 or WP_074511688.1.
- Ammonium [periplasm] <-> Ammonium [cytosol]. Ammonia reversible transport (periplasm), spontaneous (no gene).
- H+ [periplasm] + Nitrite [periplasm] <-> H+ [cytosol] + Nitrite [cytosol]. Nitrite transport in via proton symport, reversible (periplasm), no gene assigned.
- H+ [periplasm] + Phosphate [periplasm] <-> H+ [cytosol] + Phosphate [cytosol]. Phosphate reversible transport via symport (periplasm), no gene assigned.
- ATP [cytosol] + Cadmium [cytosol] + H2O [cytosol] -> ADP [cytosol] + H+ [cytosol] + Phosphate [cytosol] + Cadmium [periplasm]. Cadmium (Cd+2) ABC transporter (periplasm) (EC 3.6.3.46), encoded by WP_074509318.1.
- Cadmium [periplasm] -> Cadmium [cytosol]. Cadmium (+2) transport in via permease (no H+), encoded by WP_036807614.1.
- ATP [cytosol] + Co2+ [cytosol] + H2O [cytosol] -> ADP [cytosol] + H+ [cytosol] + Phosphate [cytosol] + Co2+ [periplasm]. Cobalt (Co+2) ABC transporter (periplasm), encoded by WP_074509318.1.
- Co2+ [periplasm] -> Co2+ [cytosol]. Cobalt transport in via permease (no H+), encoded by WP_036807614.1.
- ATP [cytosol] + Cu2+ [cytosol] + H2O [cytosol] -> ADP [cytosol] + H+ [cytosol] + Phosphate [cytosol] + Cu2+ [periplasm]. Copper (Cu+2) ABC transporter (periplasm) (EC 3.6.3.4), encoded by WP_074509318.1.
- Cu2+ [periplasm] -> Cu2+ [cytosol]. Copper transport in via permease (no H+), encoded by WP_036807614.1.
- ATP [cytosol] + H2O [cytosol] + Nickel [cytosol] -> ADP [cytosol] + H+ [cytosol] + Phosphate [cytosol] + Nickel [periplasm]. Nickle (Ni+2) ABC transporter (periplasm) (EC 3.6.3.24), encoded by WP_074509318.1.
- Nickel [periplasm] -> Nickel [cytosol]. Nickel (+2) transport in via permease (no H+), no gene assigned.
- ATP [cytosol] + H2O [cytosol] + Zinc [cytosol] -> ADP [cytosol] + H+ [cytosol] + Phosphate [cytosol] + Zinc [periplasm]. Zinc (Zn+2) ABC transporter, efflux (periplasm) (EC 3.6.3.5), encoded by WP_074509318.1.
- Zinc [periplasm] -> Zinc [cytosol]. Zinc transport in via permease (no H+), encoded by WP_036807614.1.

Subsystem: Inorganic Ion Transport and Metabolism